Organism: Brachypodium distachyon
Source: MapMan bin assignment (PLAZA 5.0)

Genes assigned to this bin (1):
- LOC100833468 (U3 small nucleolar RNA-associated protein 21 homolog)

MapMan bin: Protein biosynthesis > ribosome biogenesis > small ribosomal subunit (SSU) > SSU processome > pre-40S ribosomal subunit nuclear assembly > UtpB module > assembly factor (UTP21)
Identifier: 17.1.3.2.1.3.2
Parent bin: Protein biosynthesis > ribosome biogenesis > small ribosomal subunit (SSU) > SSU processome > pre-40S ribosomal subunit nuclear assembly > UtpB module
